Organism: Chara braunii
Source: MapMan bin assignment (PLAZA 5.0)

Complex (4):
CBR_g29439, CBR_g41228, CBR_g44935, CBR_g45995

Regulatory factor (1):
CBR_g20439

Regulatory factor (1):
CBR_g717

BLOC-1 regulatory complex (1):
CBR_g4891

MapMan bin: Vesicle trafficking > endocytic trafficking > Retromer-mediated protein recycling
Identifier: 22.4.2
Parent bin: Vesicle trafficking > endocytic trafficking
Child terms with annotated genes: Vesicle trafficking > endocytic trafficking > Retromer-mediated protein recycling > Retromer complex (4); Vesicle trafficking > endocytic trafficking > Retromer-mediated protein recycling > regulatory factor (SNX1) (1); Vesicle trafficking > endocytic trafficking > Retromer-mediated protein recycling > regulatory factor (SNX2) (1); Vesicle trafficking > endocytic trafficking > Retromer-mediated protein recycling > BLOC-1 regulatory complex (1)
